Organism: Panicum hallii
Source: MapMan bin assignment (PLAZA 5.0)

MSH2-x heterodimer components (4):
Pahal.3G373600, Pahal.7G342100, Pahal.2G259800, Pahal.5G498100

MLH1-PMS1 heterodimer (2):
Pahal.5G012400, Pahal.1G288200

MapMan bin: DNA damage response > mismatch repair (MMR)
Identifier: 14.7
Parent bin: DNA damage response
Child terms with annotated genes: DNA damage response > mismatch repair (MMR) > MSH2-x mismatch repair heterodimer components (4); DNA damage response > mismatch repair (MMR) > MLH1-PMS1 heterodimer (2)
